MapMan bin: signalling > MAP kinases;signalling > receptor kinases > leucine rich repeat VIII > type 2;protein > postranslational modification
Species: Chlamydomonas reinhardtii
Database: MapMan bin assignment (MapMan 3, JGI v5.5)
Parent bin: signalling > MAP kinases;signalling > receptor kinases > leucine rich repeat VIII > type 2;protein

Genes assigned to this bin (1):
- CHLRE_02g097500v5 (uncharacterized protein)
